Thiamine metabolism - Rodentibacter abscessus
KEGG pathway rabs00730
Organism: Rodentibacter abscessus (Prokaryotes > Bacteria > other Gammaproteobacteria > Rodentibacter)
Genes are placed on KEGG's reference pathway by orthology. The organism may not use every step.
Only part of this genome's gene assignments is listed here.
Class: Metabolism > Metabolism of cofactors and vitamins

## Thiamine biosynthesis, prokaryotes, AIR (+ DXP/tyrosine) => TMP/TPP (module M00127, complete in this genome)
(1) Sulfur-carrier protein => Adenylyl-[sulfur-carrier protein]. Reaction R07459.
(2) Adenylyl-[sulfur-carrier protein] => Thiocarboxy-[sulfur-carrier protein]. [Enzyme]-S-sulfanylcysteine + Adenylyl-[sulfur-carrier protein] + Reduced acceptor <=> AMP + Thiocarboxy-[sulfur-carrier protein] + [Enzyme]-cysteine + Acceptor (R07461, EC 2.8.1.4). Catalysed by tRNA uracil 4-sulfurtransferase: thiI (THUN1654_06680).
(3) New starting compound: L-Tyrosine => Iminoglycine. Reaction R10246.
(4) 1-Deoxy-D-xylulose 5-phosphate + Iminoglycine + Thiocarboxy-[sulfur-carrier protein] => 2-[(2R,5Z)-2-Carboxy-4-methylthiazol-5(2H)-ylidene]ethyl phosphate. Reaction R10247.
(5) 2-[(2R,5Z)-2-Carboxy-4-methylthiazol-5(2H)-ylidene]ethyl phosphate => 2-(2-Carboxy-4-methylthiazol-5-yl)ethyl phosphate. Reaction R09977.
(6) New starting compound: Aminoimidazole ribotide => 4-Amino-2-methyl-5-(phosphooxymethyl)pyrimidine. Aminoimidazole ribotide + S-Adenosyl-L-methionine <=> 4-Amino-2-methyl-5-(phosphooxymethyl)pyrimidine + 5'-Deoxyadenosine + L-Methionine + Formate + CO (R03472, EC 4.1.99.17). Catalysed by phosphomethylpyrimidine synthase: thiC (THUN1654_15050).
(7) 4-Amino-2-methyl-5-(phosphooxymethyl)pyrimidine => 4-Amino-5-hydroxymethyl-2-methylpyrimidine diphosphate. ATP + 4-Amino-2-methyl-5-(phosphooxymethyl)pyrimidine <=> ADP + 4-Amino-5-hydroxymethyl-2-methylpyrimidine diphosphate (R04509, EC 2.7.4.7). Catalysed by hydroxymethylpyrimidine kinase / phosphomethylpyrimidine kinase / thiamine-phosphate diphosphorylase: thiE (THUN1654_15060).
(8) 4-Amino-5-hydroxymethyl-2-methylpyrimidine diphosphate + 2-(2-Carboxy-4-methylthiazol-5-yl)ethyl phosphate => Thiamin monophosphate. 4-Amino-5-hydroxymethyl-2-methylpyrimidine diphosphate + 2-(2-Carboxy-4-methylthiazol-5-yl)ethyl phosphate <=> Thiamin monophosphate + Diphosphate + CO2 (R10712, EC 2.5.1.3). Catalysed by hydroxymethylpyrimidine kinase / phosphomethylpyrimidine kinase / thiamine-phosphate diphosphorylase: thiE.
(9) Thiamin monophosphate => Thiamin diphosphate. ATP + Thiamin monophosphate <=> ADP + Thiamin diphosphate (R00617, EC 2.7.4.16). Catalysed by thiamine-monophosphate kinase: thiL (THUN1654_06190).

## Thiamine salvage pathway, HMP/HET => TMP (module M00899, partly present)
(1) 5-(2-Hydroxyethyl)-4-methylthiazole => 4-Methyl-5-(2-phosphooxyethyl)thiazole. Reaction R04448.
(2) New starting compound: 4-Amino-5-hydroxymethyl-2-methylpyrimidine => 4-Amino-2-methyl-5-(phosphooxymethyl)pyrimidine. ATP + 4-Amino-5-hydroxymethyl-2-methylpyrimidine <=> ADP + 4-Amino-2-methyl-5-(phosphooxymethyl)pyrimidine (R03471, EC 2.7.1.49). Catalysed by hydroxymethylpyrimidine kinase / phosphomethylpyrimidine kinase / thiamine-phosphate diphosphorylase: thiE.
(3) 4-Amino-2-methyl-5-(phosphooxymethyl)pyrimidine => 4-Amino-5-hydroxymethyl-2-methylpyrimidine diphosphate. Reaction R04509 (thiE), as in step 7 of module M00127.
(4) 4-Amino-5-hydroxymethyl-2-methylpyrimidine diphosphate + 4-Methyl-5-(2-phosphooxyethyl)thiazole => Thiamin monophosphate. 4-Amino-5-hydroxymethyl-2-methylpyrimidine diphosphate + 4-Methyl-5-(2-phosphooxyethyl)thiazole <=> Diphosphate + Thiamin monophosphate (R03223, EC 2.5.1.3). Catalysed by hydroxymethylpyrimidine kinase / phosphomethylpyrimidine kinase / thiamine-phosphate diphosphorylase: thiE.

## Further reactions
* Thiamin monophosphate => Thiamine. Thiamin monophosphate + H2O <=> Thiamine + Orthophosphate (R02135, EC 3.1.3.1, 3.1.3.100). Catalysed by alkaline phosphatase: phoA (THUN1654_13220); ribosome biogenesis GTPase / thiamine phosphate phosphatase: rsgA (THUN1654_01320).
* Thiamin diphosphate => Thiamin monophosphate. Thiamin diphosphate + H2O <=> Thiamin monophosphate + Orthophosphate (R00615, EC 3.6.1.-). Catalysed by ribosome biogenesis GTPase / thiamine phosphate phosphatase: rsgA.
* Thiamin diphosphate => Thiamin triphosphate. Thiamin diphosphate + ADP <=> Thiamin triphosphate + AMP (R11319, EC 2.7.4.3). Catalysed by adenylate kinase: adk (THUN1654_12500).
* D-Glyceraldehyde 3-phosphate + Pyruvate => 1-Deoxy-D-xylulose 5-phosphate. Pyruvate + D-Glyceraldehyde 3-phosphate <=> 1-Deoxy-D-xylulose 5-phosphate + CO2 (R05636, EC 2.2.1.7). Catalysed by 1-deoxy-D-xylulose-5-phosphate synthase: dxs (THUN1654_06710).

## Modules complete in this genome
* Thiamine biosynthesis, prokaryotes, AIR (+ DXP/tyrosine) => TMP/TPP (M00127)
